L-leucine biosynthesis in Marinomonas aquiplantarum

Class: Amino-acid biosynthesis. Proteins placed by automatic annotation (unreviewed entries).

Sub-pathway: L-leucine from 3-methyl-2-oxobutanoate
Step 1 of 4: 2-isopropylmalate synthase (EC 2.3.3.13). Genes: leuA (DFP76_11074, A0A366CUA7)
  3-methyl-2-oxobutanoate + acetyl-CoA + H2O = (2S)-2-isopropylmalate + CoA + H(+) [RHEA:21524]
Step 2 of 4: 3-isopropylmalate dehydratase (EC 4.2.1.33). Genes: leuD (DFP76_105228, A0A366CYM7), leuC (DFP76_105227, A0A366CZV6)
  (2R,3S)-3-isopropylmalate = (2S)-2-isopropylmalate [RHEA:32287]
Step 3 of 4: 3-isopropylmalate dehydrogenase (EC 1.1.1.85). Genes: leuB (DFP76_105229, A0A366CYK7)
  (2R,3S)-3-isopropylmalate + NAD(+) = 4-methyl-2-oxopentanoate + CO2 + NADH [RHEA:32271]
Step 4 of 4: branched-chain-amino-acid transaminase (EC 2.6.1.42). Genes: DFP76_103191 (A0A366D1F7)
  L-valine + 2-oxoglutarate = 3-methyl-2-oxobutanoate + L-glutamate [RHEA:24813]
  L-isoleucine + 2-oxoglutarate = (S)-3-methyl-2-oxopentanoate + L-glutamate [RHEA:24801]
  L-leucine + 2-oxoglutarate = 4-methyl-2-oxopentanoate + L-glutamate [RHEA:18321]
